Chromatin organisation > organelle machinery > SWI-B chromatin-remodeling complexes
Pisum sativum, MapMan bin assignment (PLAZA 5.0)

Identifier: 12.6.1
Parent bin: Chromatin organisation > organelle machinery
Child terms with annotated genes: Chromatin organisation > organelle machinery > SWI-B chromatin-remodeling complexes > component SWIB (1)

Chromatin organisation > organelle machinery > SWI-B chromatin-remodeling complexes > component SWIB (1):
Psat4g228120
